Organism: Ferrovum myxofaciens, genome GCF_013181415.1 (Betaproteobacteria); 3 of 6 orthologous groups of one pathway present.

- PpsA, Phosphoenolpyruvate synthase/pyruvate phosphate dikinase (COG0574; EC 2.7.9.1;EC 2.7.9.2): HO274_RS03450 (WP_273121520.1, 809 aa)
  pyruvate + phosphate + ATP = phosphoenolpyruvate + AMP + diphosphate + H(+); pyruvate + ATP + H2O = phosphoenolpyruvate + AMP + phosphate + 2 H(+)
- Fbp, Fructose-1,6-bisphosphatase (COG0158; EC 3.1.3.11): HO274_RS06170 (WP_031596622.1, 355 aa)
  beta-D-fructose 1,6-bisphosphate + H2O = beta-D-fructose 6-phosphate + phosphate
- SuhB, Archaeal fructose-1,6-bisphosphatase (COG0483; EC 3.1.3.11): HO274_RS10175 (WP_031598105.1, 258 aa)
  beta-D-fructose 1,6-bisphosphate + H2O = beta-D-fructose 6-phosphate + phosphate
Not found in this genome: PckA (COG1866), PckG (COG1274), FbpC (COG3855)

Pathway or system: Gluconeogenesis.
